Gut microbiome atlas model msp_0300: Phenylalanine metabolism
Organism: unclassified Prevotellaceae (metagenomic species pangenome msp_0300)
8 reactions.
The model file names no subsystems; reactions are grouped by the subsystem or pathway that their identifiers have in BiGG, VMH, KEGG or MetaCyc, so a group may be only a fragment of its pathway.

1. acetaldehyde:NAD+ oxidoreductase (CoA-acetylating), EC 1.2.1.10
   NAD + CoA + Acetaldehyde → NADH + Acetyl-CoA + H+  (cytosol)

2. L-Phenylalanine:2-oxoglutarate aminotransferase, EC 2.6.1.1, 2.6.1.1, 2.6.1.9, 2.6.1.5, 2.6.1.57, 2.6.1.58, 2.6.1.9
   2-Oxoglutarate + L-Phenylalanine ⇌ L-Glutamate + Phenylpyruvate  (cytosol)

3. N-Benzoylglycine amidohydrolase, EC 3.5.1.32
   H2O + Hippurate ⇌ Glycine + Benzoate  (cytosol)

4. S-Adenosyl-L-methionine:caffeoyl-CoA 3-O-methyltransferase, EC 2.1.1.104
   S-Adenosyl-L-methionine + Caffeoyl-CoA → S-Adenosyl-homocysteine + H+ + Feruloyl-CoA  (cytosol)

5. Phenylpropanoate:NAD+ delta2-oxidoreductase, EC 1.3.1.31
   NADH + H+ + (E)-Cinnamate → NAD + Phenylpropanoate  (cytosol)

6. 2-phenylacetamide amidohydrolase, EC 3.5.1.4
   H2O + H+ + 2-Phenylacetamide ⇌ NH3 + PACT  (cytosol)

7. Phenylacetate:CoA ligase, EC 6.2.1.30
   ATP + CoA + PACT → PPi + AMP + Phenylacetyl-CoA  (cytosol)

8. (S)-3-hydroxyacyl-CoA:NAD+ oxidoreductase, EC 1.1.1.35
   NADH + H+ + 3-Oxoadipyl-CoA → NAD + (3S)-3-Hydroxyadipyl-CoA  (cytosol)